# Wfdc2
Organism: Mus musculus (translated from human by orthology)
Evidence: text mining, prediction, high-throughput screens or automatic expansion of pathway diagrams; not curated as such by hand
Identifier: Q9DAU7
Protein name: WAP four-disulfide core domain protein 2

Text-mined or predicted regulation:
- Transcription factors without a cited paper, each regulates transcription of Wfdc2: Cebpa, Ctcf, Egr1, Foxa1, Mitf, Stat1 [PAZAR, DoRothEA confidence D]; Cebpb [ENCODE-distal]